Organism: Chenopodium quinoa
Source: MapMan bin assignment (MapMan store resource 546)

Genes assigned to this bin (4):
aur62002952-ra, aur62007757-ra, aur62019549-ra, aur62036092-ra

MapMan bin: Coenzyme metabolism > FMN/FAD biosynthesis > riboflavin synthase (RibC)
Identifier: 7.10.8
Parent bin: Coenzyme metabolism > FMN/FAD biosynthesis
